Pathway: Motor proteins - Balaenoptera acutorostrata scammoni (minke whale)
KEGG pathway bacu04814
Organism: Balaenoptera acutorostrata scammoni (minke whale) (Eukaryotes > Animals > Mammals > Artiodactyla)
Projected from a reference pathway through KEGG orthologs, so not all of it need apply to this organism.
Class: Cellular Processes > Cell motility

Genes:
- KIF2A (102997201): kinesin family member 2A [K10393]
- KIF9 (102997265): kinesin family member 9 [K10397]
- KIF15 (102997582): kinesin family member 15 [K10400]
- 102997662: tubulin beta chain-like [K07375]
- MYO9B (102997675): unconventional myosin-IXb-like [K10360]
- DNAI4 (102997706): WD repeat domain 78 [K24723]
- CAPZB (102998048): capping actin protein of muscle Z-line beta subunit [K10365]
- KIF1C (102998174): kinesin family member 1C [K10392]
- KIFC3 (102998921): kinesin family member C3 [K10406]
- TNNT3 (102998942): troponin T3, fast skeletal type [K12046]
- MYH15 (102999116): myosin heavy chain 15 [K24220]
- MYL3 (102999204): myosin light chain 3 [K12749]
- DYNLT5 (102999384): Tctex1 domain containing 1 [K25421]
- ACTR10 (102999424): actin-related protein 10 homolog [K16576]
- TUBB2B (102999428): tubulin beta 2B class IIb [K07375]
- TPM2 (102999532): tropomyosin 2 (beta) [K10374]
- TUBB2B (102999698): tubulin beta 2A class IIa [K07375]
- TNNI2 (102999863): troponin I2, fast skeletal type [K12043]
- DYNC1I1 (103000166): dynein cytoplasmic 1 intermediate chain 1 [K10415]
- KIF11 (103000481): kinesin family member 11 [K10398]
- MYO10 (103000485): myosin X [K12559]
- TPM3 (103000535): tropomyosin 3 [K09290]
- MYO5C (103000625): myosin VC [K10357]
- ACTA1 (103000661): actin, alpha 1, skeletal muscle [K10354]
- MYO1C (103000754): myosin IC [K10356]
- DNAH3 (103000783): dynein axonemal heavy chain 3 [K10408]
- DCTN1 (103000962): dynactin 1 [K04648]
- TUBB6 (103001102): tubulin beta 6 class V [K07375]
- KIF3C (103001165): kinesin family member 3C [K20197]
- MYO15A (103001271): myosin XVA [K10361]
- MYO5A (103001276): myosin VA [K10357]
- MYO1G (103001329): myosin IG [K10356]
- MYO9A (103001568): myosin IXA [K10360]
- ACTC1 (103001576): actin, alpha, cardiac muscle 1 [K12314]
- DNAH7 (103001881): dynein axonemal heavy chain 7 [K10408]
- LOC103002139 (103002139): tropomyosin alpha-3 chain-like [K09290]
- KIF26B (103002144): kinesin family member 26B [K10404]
- KIFC1 (103002497): kinesin family member C1 [K10405; EC 5.6.1.4]
- DNAH10 (103002605): dynein axonemal heavy chain 10 [K10408]
- DNAH2 (103002677): dynein axonemal heavy chain 2 [K10408]
- DYNLRB1 (103002980): dynein light chain roadblock-type 1 [K10419]
- DNALI1 (103003022): dynein axonemal light intermediate chain 1 [K10410]
- MYL1 (103003054): myosin light chain 1 [K05738]
- DYNC1LI1 (103003363): dynein cytoplasmic 1 light intermediate chain 1 [K10416]
- CAPZA3 (103003380): capping actin protein of muscle Z-line alpha subunit 3 [K10364]
- STARD9 (103003459): StAR related lipid transfer domain containing 9 [K16491]
- TUBB1 (103003706): tubulin beta 1 class VI [K07375]
- MYO1H (103003958): myosin IH [K10356]
- KIF17 (103004018): kinesin family member 17 [K20198]
- KIF5C (103004045): kinesin family member 5C [K10396; EC 5.6.1.3]
- BICDL2 (103004146): BICD family like cargo adaptor 2 [K16756]
- KLC2 (103004191): kinesin light chain 2 [K10407]
- LOC103004609 (103004609): tropomyosin alpha-3 chain-like [K09290]
- ACTG1 (103005004): actin gamma 1 [K05692]
- DNAH5 (103005116): dynein axonemal heavy chain 5 [K10408]
- KIF24 (103005159): kinesin family member 24 [K10393]
- MYO1F (103005392): myosin IF [K10356]
- MYL4 (103005624): myosin light chain 4 [K12750]
- KLC1 (103005627): kinesin light chain 1 [K10407]
- DNAL1 (103005939): dynein axonemal light chain 1 [K10411]
- MYO18B (103006013): myosin XVIIIB [K10362]
- MYO16 (103006093): myosin XVI [K17481]
- KIF13B (103006259): kinesin family member 13B [K17914]
- MYO3A (103006437): myosin IIIA [K08834; EC 2.7.11.1]
- DYNLL2 (103006567): dynein light chain LC8-type 2 [K10418]
- TUBA4A (103007004): tubulin alpha 4a [K07374]
- KIF23 (103007069): kinesin family member 23 [K17387]
- 103007269: dynein light chain 1, cytoplasmic-like [K10418]
- DYNLL1 (103007487): dynein light chain LC8-type 1 [K10418]
- 103007507: tubulin alpha-1D chain-like [K07374]
- DNAH11 (103007777): dynein axonemal heavy chain 11 [K10408]
- MYH2 (103007948): myosin heavy chain 2 [K24220]
- TNNI3 (103008175): troponin I3, cardiac type [K12044]
- TPM4 (103008460): tropomyosin 4 [K10375]
- MYO3B (103008853): myosin IIIB [K08834; EC 2.7.11.1]
- MYH8 (103009206): myosin heavy chain 8 [K24220]
- DCTN3 (103009212): dynactin subunit 3 [K10425]
- MYO5B (103009216): myosin VB [K10357]
- KLC3 (103009260): kinesin light chain 3 [K10407]
- HOOK3 (103009322): hook microtubule tethering protein 3 [K16536]
- TNNT1 (103009333): troponin T1, slow skeletal type [K10372]
- DYNC1H1 (103009418): dynein cytoplasmic 1 heavy chain 1 [K10413]
- MYL9 (103009483): myosin light chain 9 [K12755]
- KIF21B (103009548): kinesin family member 21B [K24185]
- KIF1B (103009661): kinesin family member 1B [K10392]
- MYH3 (103009780): myosin heavy chain 3 [K24220]
- DYNLT3 (103009804): dynein light chain Tctex-type 3 [K10420]
- DYNLT4 (103009810): Tctex1 domain containing 4 [K25420]
- MYO7A (103010019): myosin VIIA [K10359]
- MYH11 (103010023): myosin heavy chain 11 [K10352]
- MYO15B (103010225): unconventional myosin-XVB-like [K10361]
- LOC103010250 (103010250): myosin regulatory light polypeptide 9-like [K12757]
- 103010337: bicaudal D-related protein 1-like [K16756]
- CAPZA2 (103010370): capping actin protein of muscle Z-line alpha subunit 2 [K10364]
- KIF14 (103010416): kinesin family member 14 [K17915]
- MYO1A (103010679): myosin IA [K10356]
- MYL12B (103010734): myosin light chain 12B [K12757]
- KIF3A (103010826): kinesin family member 3A [K10394]
- DNAH9 (103010939): dynein axonemal heavy chain 9 [K10408]
- DYNC2H1 (103011204): dynein cytoplasmic 2 heavy chain 1 [K10414]
- DNAH6 (103011322): dynein axonemal heavy chain 6 [K10408]
- DYNC2LI1 (103011584): dynein cytoplasmic 2 light intermediate chain 1 [K10417]
- TUBA8 (103011731): tubulin alpha 8 [K07374]
- TUBAL3 (103011769): tubulin, alpha-like 3 [K07374]
- DCTN5 (103011966): dynactin subunit 5 [K10427]
- DYNLRB2 (103012039): dynein light chain roadblock-type 2 [K10419]
- KIF22 (103012143): kinesin family member 22 [K10403]
- KIF21A (103012146): kinesin family member 21A [K24185]
- MYH9 (103012335): myosin heavy chain 9 [K10352]
- TNNI1 (103012342): troponin I1, slow skeletal type [K10371]
- KIF13A (103012392): kinesin family member 13A [K17914]
- DYNLT1 (103012623): dynein light chain Tctex-type 1 [K10420]
- TNNT2 (103012630): troponin T2, cardiac type [K12045]
- KIF5B (103012683): kinesin family member 5B [K10396; EC 5.6.1.3]
- DYNC1LI2 (103012788): dynein cytoplasmic 1 light intermediate chain 2 [K10416]
- DNAL4 (103012834): dynein axonemal light chain 4 [K10412]
- CENPE (103012842): centromere protein E [K11498]
- KIF4A (103012900): kinesin family member 4A [K10395]
- MYO1E (103012904): myosin IE [K10356]
- TUBE1 (103012936): tubulin epsilon 1 [K10391]
- KIF20A (103012943): kinesin family member 20A [K10402]
- DNAH1 (103012956): dynein axonemal heavy chain 1 [K10408]
- MYO1B (103013020): myosin IB [K10356]
- DNAH12 (103013029): dynein axonemal heavy chain 12 [K10408]
- ACTR1A (103013104): ARP1 actin-related protein 1 homolog A, centractin alpha [K16575]
- DYNC1I2 (103013168): dynein cytoplasmic 1 intermediate chain 2 [K10415]
- MYO1D (103013306): myosin ID [K10356]
- DNAH17 (103013385): dynein axonemal heavy chain 17 [K10408]
- KIF1A (103013655): kinesin family member 1A [K10392]
- KIFC2 (103013932): kinesin family member C2 [K10406]
- MYH7 (103014002): myosin heavy chain 7 [K17751]
- DCTN4 (103014230): dynactin subunit 4 [K10426]
- MYL11 (103014299): myosin regulatory light chain 2, skeletal muscle isoform type 2-like [K12758]
- TUBB (103014346): tubulin beta class I [K07375]
- KIF3B (103014443): kinesin family member 3B [K20196]
- DNAI3 (103014619): WD repeat domain 63 [K24722]
- ACTR1B (103014746): ARP1 actin-related protein 1 homolog B, centractin beta [K16575]
- KIF16B (103014895): kinesin family member 16B [K17916]
- MYH7B (103014990): myosin heavy chain 7B [K24220]
- TNNC1 (103015095): troponin C1, slow skeletal and cardiac type [K05865]
- ACTB (103015338): actin beta [K05692]
- KIF2B (103015569): kinesin family member 2B [K10393]
- KIF20B (103015963): kinesin-like protein KIF20B-like [K10402]
- MYH10 (103016076): myosin heavy chain 10 [K10352]
- MYL10 (103016078): myosin light chain 10 [K12756]
- MYO19 (103016096): myosin XIX [K25838]
- KIFAP3 (103016106): kinesin associated protein 3 [K25388]
- CAPZA1 (103016194): capping actin protein of muscle Z-line alpha subunit 1 [K10364]
- KIF7 (103016314): kinesin family member 7 [K18806]
- MYO6 (103016367): myosin VI [K10358]
- MYL2 (103016555): myosin light chain 2 [K10351]
- TUBG2 (103016595): tubulin gamma-2 chain-like [K10389]
- 103016888: tubulin gamma-1 chain-like [K10389]
- TPM1 (103017195): tropomyosin 1 (alpha) [K10373]
- KIF27 (103017513): kinesin family member 27 [K24186]
- MYL6B (103017736): myosin light chain 6B [K12751]
- DNAI1 (103018106): dynein axonemal intermediate chain 1 [K10409]
- MYO7B (103018312): myosin VIIB [K21868]
- MYL6 (103018400): myosin light chain 6 [K12751]
- MYL5 (103018404): myosin light chain 5 [K12753]
- 103018473: tubulin alpha-3 chain-like [K07374]
- KIF18B (103018590): kinesin family member 18B [K26156]
- KIF18A (103018763): kinesin family member 18A [K10401]
- TUBA1B (103018852): tubulin alpha 1b [K07374]
- TUBB3 (103019192): tubulin beta 3 class III [K07375]
- KIF6 (103019222): kinesin family member 6 [K10397]
- KIF2C (103019318): kinesin family member 2C [K10393]
- KIF12 (103019386): kinesin family member 12 [K10399]
- 103019471: tubulin alpha-3 chain-like [K07374]
- KIF26A (103019834): kinesin family member 26A [K10404]
- TUBA1A (103019847): tubulin alpha 1a [K07374]
- DNAI2 (103019867): dynein axonemal intermediate chain 2 [K11143]
- LOC103019937 (103019937): tubulin gamma-1 chain-like [K10389]
- ACTA2 (103020047): actin, alpha 2, smooth muscle, aorta [K12313]
- MYO18A (103020056): myosin XVIIIA [K10362]
- TUBA1C (103020122): tubulin alpha 1c [K07374]
- DCTN2 (103020327): dynactin subunit 2 [K10424]
- KIF19 (103020346): kinesin family member 19 [K26157]
- KLC4 (103020398): kinesin light chain 4 [K10407]
- TUBD1 (103020458): tubulin delta 1 [K10390]
- 103020611: tubulin alpha-1B chain-like [K07374]
- MYH6 (103020695): myosin heavy chain 6 [K17751]
- DNAH8 (103020782): dynein axonemal heavy chain 8 [K10408]
- TNNC2 (103020807): troponin C2, fast skeletal type [K12042]
- DCTN6 (103020858): dynactin subunit 6 [K10428]
- KIF5A (103020972): kinesin family member 5A [K10396; EC 5.6.1.3]
- TUBB4B (103020982): tubulin beta 4B class IVb [K07375]
- ACTG2 (103021014): actin, gamma 2, smooth muscle, enteric [K12315]
- TUBB4A (103021095): tubulin beta 4A class IVa [K07375]
